Organism: Setaria italica
Source: MapMan bin assignment (PLAZA 5.0)

Genes assigned to this bin (2):
- Seita.6G025600
- Seita.7G233100

MapMan bin: Lipid metabolism > fatty acid biosynthesis > endoplasmic reticulum-localized fatty acid elongase (FAE) system > very long chain fatty acid elongation > catalytic protein (CER2)
Identifier: 5.1.6.2.1
Parent bin: Lipid metabolism > fatty acid biosynthesis > endoplasmic reticulum-localized fatty acid elongase (FAE) system > very long chain fatty acid elongation
